Clusters of the STRING functional association network
Organism: Streptomyces nodosus

Peptidase S8, subtilisin-related, and FtsK domain: AJE38969.1, AJE39117.1, AJE40041.1, AJE41634.1, AJE41998.1, AJE42225.1, AJE42823.1, AJE43381.1
Mixed, incl. Evasion of host immune response, and Type VII secretion system peptidase S8A, mycosin: AJE42814.1, AJE42815.1, AJE42816.1, AJE42817.1, AJE42828.1, AJE42829.1
Tuberculosis, and Chromosome segregation: AJE39671.1, AJE39672.1, AJE41142.1, AJE43378.1, AJE43379.1, AJE43380.1
Mixed, incl. Bacteriophage T4, Gp19, tail tube, and LysM domain: AJE40553.1, AJE42199.1, AJE42819.1, AJE42979.1, AJE43807.1, AJE43808.1, AJE43809.1, AJE43810.1, AJE43811.1, AJE43812.1, AJE43813.1, AJE43814.1, AJE43815.1, AJE43816.1, AJE43817.1, AJE43818.1, AJE43819.1, AJE43821.1
Mixed, incl. Bacteriophage T4, Gp19, tail tube, and LysM domain: AJE43807.1, AJE43808.1, AJE43809.1, AJE43811.1, AJE43812.1, AJE43813.1, AJE43815.1, AJE43816.1, AJE43817.1, AJE43818.1, AJE43819.1
Mixed, incl. Bacteriophage T4, Gp19, tail tube, and LysM domain: AJE43807.1, AJE43808.1, AJE43809.1, AJE43812.1, AJE43813.1
Mixed, incl. RNA-splicing ligase, RtcB, and Protein of unknown function DUF2637: AJE41877.1, AJE41878.1, AJE41879.1, AJE41880.1, AJE41881.1, AJE41882.1
Mixed, incl. DNA replication, and DNA repair complex: AJE38679.1, AJE38693.1, AJE38917.1, AJE39195.1, AJE39289.1, AJE39432.1, ligB, sbcD, dinB, priA, AJE39772.1, AJE39853.1, AJE39912.1, AJE39962.1, AJE39963.1, AJE39964.1, AJE40044.1, uvrC, uvrA, uvrB, polA, AJE40264.1, dnaG, recO, AJE40633.1, AJE40749.1, mfd, AJE41510.1, AJE41528.1, AJE41532.1, dnaA, AJE41558.1, recF, AJE41561.1, gyrB, gyrA, AJE41564.1, AJE41671.1, recR, topA, AJE41773.1, AJE41935.1, AJE42098.1, xseB, xseA, AJE42400.1, AJE42404.1, recA, lexA, AJE42898.1, AJE42905.1, AJE42918.1, AJE42953.1, AJE43114.1, AJE43842.1, AJE44165.1, AJE44335.1
Mixed, incl. Bacterial extracellular solute-binding protein, and ABC-type maltose transporter activity: AJE38944.1, AJE38945.1, AJE39094.1, AJE39095.1, AJE39264.1, AJE39265.1, AJE39266.1, AJE39418.1, AJE39940.1, AJE40109.1, AJE40110.1, AJE40111.1, AJE40112.1, AJE40113.1, AJE40116.1, AJE40156.1, AJE40157.1, AJE40159.1, AJE40400.1, AJE40401.1, AJE40402.1, AJE40816.1, AJE40817.1, AJE40818.1, AJE41306.1, AJE41437.1, AJE41438.1, AJE41439.1, AJE42442.1, AJE42443.1, AJE42444.1, AJE42788.1, AJE42789.1, AJE42790.1, AJE43045.1, AJE43046.1, AJE43047.1, AJE43347.1, AJE43348.1, AJE43349.1, AJE43396.1, AJE43398.1, AJE43410.1, AJE43411.1, AJE43412.1, AJE43505.1, AJE43506.1, AJE43507.1, AJE43509.1, AJE43856.1, AJE43857.1, AJE43858.1, AJE44120.1, AJE44121.1, AJE44122.1, AJE44123.1
Mixed, incl. Bacterial extracellular solute-binding protein, and ABC-type maltose transporter activity: AJE38944.1, AJE38945.1, AJE39094.1, AJE39095.1, AJE39264.1, AJE39265.1, AJE39266.1, AJE39418.1, AJE39940.1, AJE40156.1, AJE40157.1, AJE40159.1, AJE40400.1, AJE40401.1, AJE40402.1, AJE40816.1, AJE40817.1, AJE40818.1, AJE41306.1, AJE41437.1, AJE41438.1, AJE41439.1, AJE42442.1, AJE42443.1, AJE42444.1, AJE42788.1, AJE42789.1, AJE42790.1, AJE43045.1, AJE43046.1, AJE43047.1, AJE43347.1, AJE43348.1, AJE43349.1, AJE43396.1, AJE43398.1, AJE43410.1, AJE43411.1, AJE43412.1, AJE43505.1, AJE43506.1, AJE43507.1, AJE43509.1, AJE43856.1, AJE43857.1, AJE43858.1, AJE44120.1, AJE44121.1, AJE44122.1, AJE44123.1
Mixed, incl. Bacterial extracellular solute-binding protein, and ABC-type maltose transporter activity: AJE38944.1, AJE38945.1, AJE39094.1, AJE39095.1, AJE39264.1, AJE39265.1, AJE39266.1, AJE39940.1, AJE40156.1, AJE40157.1, AJE40159.1, AJE40400.1, AJE40401.1, AJE40402.1, AJE40816.1, AJE40817.1, AJE40818.1, AJE41306.1, AJE41437.1, AJE41438.1, AJE41439.1, AJE42442.1, AJE42443.1, AJE42444.1, AJE42788.1, AJE42789.1, AJE42790.1, AJE43045.1, AJE43046.1, AJE43047.1, AJE43347.1, AJE43348.1, AJE43349.1, AJE43396.1, AJE43398.1, AJE43410.1, AJE43411.1, AJE43412.1, AJE43856.1, AJE43857.1, AJE43858.1, AJE44120.1, AJE44121.1, AJE44122.1, AJE44123.1
Bacterial extracellular solute-binding protein, and ABC-type maltose transporter activity: AJE38944.1, AJE38945.1, AJE39094.1, AJE39095.1, AJE39264.1, AJE39265.1, AJE39266.1, AJE39940.1, AJE40156.1, AJE40157.1, AJE40159.1, AJE40400.1, AJE40401.1, AJE40402.1, AJE40816.1, AJE40817.1, AJE40818.1, AJE41306.1, AJE41437.1, AJE41438.1, AJE41439.1, AJE42442.1, AJE42443.1, AJE42444.1, AJE43045.1, AJE43046.1, AJE43047.1, AJE43347.1, AJE43348.1, AJE43349.1, AJE43396.1, AJE43398.1, AJE43410.1, AJE43411.1, AJE43412.1, AJE43856.1, AJE43857.1, AJE43858.1
Bacterial extracellular solute-binding protein, and ABC-type maltose transporter activity: AJE38944.1, AJE38945.1, AJE39094.1, AJE39095.1, AJE39264.1, AJE39265.1, AJE39266.1, AJE39940.1, AJE40400.1, AJE40401.1, AJE40402.1, AJE40816.1, AJE40817.1, AJE40818.1, AJE41306.1, AJE41437.1, AJE41438.1, AJE41439.1, AJE42442.1, AJE42443.1, AJE42444.1, AJE43045.1, AJE43046.1, AJE43047.1, AJE43347.1, AJE43348.1, AJE43349.1, AJE43410.1, AJE43411.1, AJE43412.1, AJE43856.1, AJE43857.1, AJE43858.1
Mixed, incl. Bacterial extracellular solute-binding protein, and ABC-type maltose transporter activity: AJE38944.1, AJE38945.1, AJE39094.1, AJE39095.1, AJE39264.1, AJE39265.1, AJE39266.1, AJE39940.1, AJE40400.1, AJE40401.1, AJE40402.1, AJE40816.1, AJE40817.1, AJE40818.1, AJE41306.1, AJE42442.1, AJE42443.1, AJE42444.1, AJE43045.1, AJE43046.1, AJE43047.1, AJE43347.1, AJE43348.1, AJE43349.1, AJE43856.1, AJE43857.1, AJE43858.1
Nucleotide excision repair, and Exonuclease activity: AJE38679.1, AJE38693.1, AJE39195.1, AJE39432.1, ligB, sbcD, dinB, AJE39772.1, AJE39853.1, AJE39912.1, AJE39962.1, AJE39963.1, AJE39964.1, AJE40044.1, uvrC, uvrA, uvrB, polA, AJE40264.1, AJE40633.1, mfd, AJE41510.1, AJE41671.1, topA, AJE41773.1, AJE41935.1, AJE42098.1, xseB, xseA, AJE42400.1, AJE42404.1, recA, lexA, AJE42898.1, AJE42953.1, AJE43114.1, AJE44165.1, AJE44335.1
Mixed, incl. Bacterial extracellular solute-binding protein, and ABC-type maltose transporter activity: AJE38944.1, AJE38945.1, AJE39940.1, AJE40400.1, AJE40401.1, AJE40402.1, AJE40816.1, AJE40817.1, AJE40818.1, AJE41306.1, AJE42442.1, AJE42443.1, AJE42444.1, AJE43347.1, AJE43348.1, AJE43349.1, AJE43856.1, AJE43857.1, AJE43858.1
Mixed, incl. ATP-binding cassette (ABC) transporter complex, substrate-binding subunit-containing, and Bacterial extracellular solute-binding protein: AJE38944.1, AJE38945.1, AJE39940.1, AJE40400.1, AJE40401.1, AJE40402.1, AJE41306.1, AJE42442.1, AJE42443.1, AJE42444.1, AJE43856.1, AJE43857.1, AJE43858.1
Mixed, incl. ATP-binding cassette (ABC) transporter complex, substrate-binding subunit-containing, and Sugar transport: AJE38944.1, AJE38945.1, AJE39940.1, AJE40400.1, AJE40401.1, AJE40402.1, AJE41306.1
Mixed, incl. Nucleotide excision repair, and DNA repair complex: AJE38679.1, AJE38693.1, AJE39195.1, AJE39432.1, ligB, sbcD, dinB, AJE39853.1, AJE39912.1, uvrC, uvrA, uvrB, polA, mfd, AJE41510.1, AJE41671.1, topA, AJE41935.1, AJE42098.1, xseB, xseA, AJE42400.1, AJE42404.1, recA, lexA, AJE42898.1, AJE42953.1, AJE44165.1, AJE44335.1
Bacterial extracellular solute-binding protein, and ABC-type maltose transporter activity: AJE39094.1, AJE39095.1, AJE43045.1, AJE43046.1, AJE43047.1
Mixed, incl. DNA replication, and Replisome: AJE38693.1, ligB, sbcD, dinB, AJE39853.1, AJE39912.1, polA, AJE41510.1, topA, AJE41935.1, AJE42400.1, AJE42404.1, recA, lexA, AJE42898.1, AJE44165.1, AJE44335.1
Mixed, incl. RecQ zinc-binding, and DNA repair complex: AJE38693.1, sbcD, AJE39853.1, AJE41510.1, topA, AJE41935.1, AJE42400.1, AJE42404.1, AJE42898.1, AJE44335.1
Mixed, incl. Coagulation factor 5/8 C-terminal domain, discoidin domain, and Sugar transport: AJE39418.1, AJE43505.1, AJE43506.1, AJE43507.1, AJE43509.1
Inositol catabolic process, and ABC-type maltose transporter activity: AJE40109.1, AJE40110.1, AJE40111.1, AJE40112.1, AJE40113.1
Mixed, incl. L-threonine 3-dehydrogenase activity, and Ascorbate and aldarate metabolism: AJE40119.1, AJE40121.1, AJE40122.1, AJE40123.1, AJE40124.1
RecQ zinc-binding, and 5-3 exonuclease: AJE38693.1, sbcD, AJE39853.1, AJE41935.1, AJE42898.1
Mixed, incl. Other glycan degradation, and Cellulase activity: AJE39450.1, AJE39451.1, AJE39452.1, AJE39453.1, AJE39454.1, AJE39455.1
Mostly uncharacterized, incl. LSM domain superfamily, and Family 4 glycosyl hydrolase: AJE40718.1, AJE40719.1, AJE40720.1, AJE40721.1, AJE40722.1, AJE40723.1, AJE40724.1, AJE40725.1, AJE40726.1, AJE40727.1, AJE40728.1, AJE40730.1, AJE40731.1, AJE40732.1, AJE40733.1
Mixed, incl. Family 4 glycosyl hydrolase, and ATPase, BadF/BadG/BcrA/BcrD type: AJE40721.1, AJE40722.1, AJE40723.1, AJE40724.1, AJE40725.1
Mixed, incl. Tetratricopeptide repeat, and Magnesium chelatase activity: AJE40726.1, AJE40727.1, AJE40728.1, AJE40730.1, AJE40731.1, AJE40732.1, AJE40733.1
Mixed, incl. Galactosidase activity, and Galactose mutarotase-like domain superfamily: AJE38925.1, AJE38926.1, AJE38927.1, AJE38928.1, AJE38929.1, AJE38930.1, AJE38931.1, AJE38932.1, AJE38933.1, AJE44516.1, AJE38934.1, AJE38935.1, AJE40548.1, AJE40554.1, AJE42791.1, AJE42793.1, AJE42794.1, AJE43146.1, AJE43488.1, AJE43563.1
Mostly uncharacterized, incl. KDPG/KHG aldolase, and Glycoside hydrolase family 36: AJE38925.1, AJE38926.1, AJE38927.1, AJE38928.1, AJE38929.1, AJE38930.1, AJE38931.1, AJE38932.1, AJE38933.1, AJE44516.1, AJE38934.1
Mixed, incl. KDPG/KHG aldolase, and Enolase C-terminal domain-like: AJE38925.1, AJE38926.1, AJE38927.1, AJE38928.1, AJE38929.1, AJE38930.1
Galactosidase activity: AJE38935.1, AJE40548.1, AJE40554.1, AJE42791.1, AJE43146.1, AJE43563.1
Starch and sucrose metabolism, and Amino acid permease: AJE39275.1, AJE39309.1, AJE39310.1, AJE39311.1, AJE39312.1, glgE, AJE39318.1, AJE39429.1, AJE39442.1, AJE39668.1, AJE39669.1, AJE39791.1, AJE39889.1, AJE39991.1, AJE40043.1, AJE40045.1, AJE40047.1, AJE40048.1, AJE40158.1, AJE40397.1, AJE40399.1, AJE40490.1, AJE40708.1, AJE40729.1, AJE41263.1, AJE41264.1, AJE41321.1, AJE41322.1, AJE41642.1, AJE41889.1, htpX-2, AJE41965.1, AJE41966.1, AJE41967.1, AJE41968.1, AJE42227.1, glgB, AJE42592.1, glgE-2, AJE42595.1, AJE42601.1, AJE44520.1, AJE43026.1, AJE43052.1, AJE43109.1, AJE43112.1, AJE43395.1, AJE43402.1, AJE43413.1, AJE43508.1, AJE43716.1, AJE43835.1, AJE43854.1, AJE43962.1, AJE44117.1, AJE44131.1, AJE44132.1, AJE44133.1
Starch and sucrose metabolism, and Amino acid permease: AJE39275.1, AJE39309.1, AJE39310.1, AJE39311.1, AJE39312.1, glgE, AJE39318.1, AJE39429.1, AJE39442.1, AJE39668.1, AJE39669.1, AJE39791.1, AJE39889.1, AJE39991.1, AJE40043.1, AJE40045.1, AJE40047.1, AJE40048.1, AJE40158.1, AJE40397.1, AJE40399.1, AJE40490.1, AJE40708.1, AJE40729.1, AJE41263.1, AJE41264.1, AJE41321.1, AJE41322.1, AJE41642.1, AJE41889.1, AJE42227.1, glgB, AJE42592.1, glgE-2, AJE42595.1, AJE42601.1, AJE44520.1, AJE43026.1, AJE43052.1, AJE43109.1, AJE43112.1, AJE43395.1, AJE43402.1, AJE43413.1, AJE43508.1, AJE43716.1, AJE43835.1, AJE43854.1, AJE43962.1, AJE44117.1, AJE44131.1, AJE44132.1, AJE44133.1
Mixed, incl. Glycosyl hydrolase, family 13, catalytic domain, and Amino acid permease: AJE39275.1, AJE39309.1, AJE39310.1, AJE39311.1, AJE39312.1, glgE, AJE39318.1, AJE39429.1, AJE39442.1, AJE39668.1, AJE39669.1, AJE39791.1, AJE39889.1, AJE39991.1, AJE40158.1, AJE40397.1, AJE40399.1, AJE40490.1, AJE40708.1, AJE41263.1, AJE41264.1, AJE41642.1, AJE41889.1, glgB, AJE42592.1, glgE-2, AJE42595.1, AJE42601.1, AJE44520.1, AJE43026.1, AJE43052.1, AJE43109.1, AJE43112.1, AJE43395.1, AJE43402.1, AJE43413.1, AJE43508.1, AJE43716.1, AJE43835.1, AJE43854.1, AJE43962.1, AJE44117.1, AJE44131.1, AJE44132.1, AJE44133.1
Mixed, incl. Glycosyl hydrolase, family 13, catalytic domain, and Amino acid permease: AJE39309.1, AJE39310.1, AJE39311.1, AJE39312.1, glgE, AJE39318.1, AJE39442.1, AJE39791.1, AJE39889.1, AJE39991.1, AJE40158.1, AJE40397.1, AJE40399.1, AJE40490.1, AJE40708.1, AJE41263.1, AJE41264.1, AJE41642.1, glgB, AJE42592.1, glgE-2, AJE42595.1, AJE42601.1, AJE44520.1, AJE43026.1, AJE43052.1, AJE43109.1, AJE43112.1, AJE43402.1, AJE43413.1, AJE43508.1, AJE43716.1, AJE43835.1, AJE43854.1, AJE43962.1, AJE44117.1, AJE44131.1, AJE44132.1, AJE44133.1
Glycosyl hydrolase, family 13, catalytic domain, and Amino acid permease: AJE39309.1, AJE39310.1, AJE39311.1, AJE39312.1, glgE, AJE39442.1, AJE39991.1, AJE40158.1, AJE40397.1, AJE40399.1, AJE40708.1, AJE41263.1, AJE41264.1, AJE41642.1, glgB, AJE42592.1, glgE-2, AJE42595.1, AJE42601.1, AJE44520.1, AJE43026.1, AJE43052.1, AJE43109.1, AJE43112.1, AJE43402.1, AJE43413.1, AJE43508.1, AJE43716.1, AJE43835.1, AJE43854.1, AJE43962.1, AJE44117.1
Glycosyl hydrolase, family 13, catalytic domain, and Maltokinase N-terminal cap domain: AJE39309.1, AJE39310.1, AJE39311.1, AJE39312.1, glgE, AJE39991.1, AJE40397.1, AJE40708.1, AJE41263.1, AJE41264.1, AJE41642.1, glgB, AJE42592.1, glgE-2, AJE42595.1, AJE42601.1, AJE43109.1, AJE43112.1, AJE43962.1, AJE44117.1
